Estrogen biosynthesis in Phocoena sinus

Class: Steroid biosynthesis. Proteins placed by automatic annotation (unreviewed entries).

Member: 17beta-estradiol 17-dehydrogenase (EC 1.1.1.62). Genes: HSD17B1 (A0A8C9CDD5)
  17beta-estradiol + NADP(+) = estrone + NADPH + H(+) [RHEA:24616]
  17beta-estradiol + NAD(+) = estrone + NADH + H(+) [RHEA:24612]
